Oxidative phosphorylation in Melampsora larici-populina 98AG31

Class: Energy metabolism. Proteins placed by automatic annotation (unreviewed entries).

Other members. Genes: MELLADRAFT_57895 (F4S802)
